Fst
Organism: Rattus norvegicus (translated from human by orthology)
Evidence: text mining, prediction, high-throughput screens or automatic expansion of pathway diagrams; not curated as such by hand
Identifier: P21674
Protein name: Follistatin

Text-mined or predicted regulation:
- Tcf7l2 induces transcription of Fst [TFactS, DoRothEA confidence D; PMID 15579438, 18948405]
- A6HB98 induces transcription of Fst [ExTRI; PMID 16988001]
- A6K9B6 induces transcription of Fst [ExTRI; PMID 18319260]
- Egr2 (E3 SUMO-protein ligase EGR2) induces transcription of Fst [ExTRI; PMID 9256343]
- Esr1 regulates transcription of Fst [HTRIdb, PAZAR, DoRothEA confidence D; PMID 18414489]
- Hnf4a induces transcription of Fst [ExTRI, PAZAR, DoRothEA confidence D; PMID 24344199]
- Kdm5b induces transcription of Fst [IntAct, DoRothEA confidence D; PMID 24937458]
- Tfap2a induces transcription of Fst [ExTRI; PMID 18768463]
- Transcription factors without a cited paper, each regulates transcription of Fst: A0A8I5ZMQ8, Egr1, Gata2, Gata3, Mitf, Tfap2c [PAZAR, DoRothEA confidence D]; A6JX14, Arid2, Cebpd, Etv4, Nr2f6, Sox13, Zfp658 [ReMap, DoRothEA confidence D]; A6K7B1, Ep300, Maff [ENCODE-proximal]; Foxa1 [ENCODE-proximal, PAZAR, DoRothEA confidence D]; Tp53 [PAZAR, ReMap, DoRothEA confidence B]